Glycogen biosynthesis in Clonorchis sinensis

Class: Glycan biosynthesis. Proteins placed by automatic annotation (unreviewed entries).

Member: glycogen(starch) synthase (EC 2.4.1.11). Genes: CLF_103419 (G7Y9P6), CSKR_102951 (A0A3R7CCK2)
  [(1->4)-alpha-D-glucosyl](n) + UDP-alpha-D-glucose = [(1->4)-alpha-D-glucosyl](n+1) + UDP + H(+) [RHEA:18549]
Member: UTP--glucose-1-phosphate uridylyltransferase (EC 2.7.7.9). Genes: CLF_101761 (G7Y6I1), CLF_102772 (H2KPX8)
  alpha-D-glucose 1-phosphate + UTP + H(+) = UDP-alpha-D-glucose + diphosphate [RHEA:19889]
Other members. Genes: CSKR_113081 (A0A8T1MF16), CSKR_105290 (A0A8T1MP42)
